RNA polymerase - Mycolicibacterium arabiense
KEGG pathway marz03020
Organism: Mycolicibacterium arabiense (Prokaryotes > Bacteria > Actinomycetota > Mycolicibacterium)
Genes are placed on KEGG's reference pathway by orthology. The organism may not use every step.
Class: Genetic Information Processing > Transcription

## Genes
  rpoB (MARA_28190): DNA-directed RNA polymerase subunit beta [K03043; EC 2.7.7.6]
  rpoC (MARA_28180): DNA-directed RNA polymerase subunit beta' [K03046; EC 2.7.7.6]
  rpoA (MARA_27120): DNA-directed RNA polymerase subunit alpha [K03040; EC 2.7.7.6]
  rpoZ (MARA_13980): DNA-directed RNA polymerase subunit omega [K03060; EC 2.7.7.6]
